Organism: Streptococcus salivarius K12. Proteins placed by automatic annotation (unreviewed entries).

Sub-pathway: protein N(6)-(lipoyl)lysine from lipoate
Step 1 of 2: lipoate--protein ligase (EC 6.3.1.20). Genes: RSSL_01042 (J7TRT4)
  L-lysyl-[lipoyl-carrier protein] + (R)-lipoate + ATP = N(6)-[(R)-lipoyl]-L-lysyl-[lipoyl-carrier protein] + AMP + diphosphate + H(+) [RHEA:49288]

Pathway: protein lipoylation via exogenous pathway (protein modification) in Streptococcus salivarius K12.
